rutin biosynthesis

Organism: Zea mays CML247
Source: MaizeGDB_E2P2_CML247 E2P2 pathway table (computationally predicted pathway/genome database)

Identifier: PWY-5390
Pathway class: Flavonol Biosynthesis
Expected taxonomic range: Magnoliopsida
Expected taxonomic range: Magnoliopsida
References: PMID 21411105, 3081917, 8693035, 9741300, 12098601, 12147730, 5423471, 13864833, 1898019, 14084592

Summary (from the reference record of this pathway):
General background: Rutin is a flavonol glucoside that is widespread in the plant kingdom, and has been especially found in the Polygonaceae family. Rutin has several interesting pharmacological properties (e.g. antioxidative activity) that have been exploited in human medicine and nutrition. Quercetin-3-rhamnoside and its rutinoside, i.e. rutin has been demonstrated to possess antimalarial activity [PMID 3081917]. Rutin was identified as one of the most active agents of an aqueous crude extract of Baccharis trimera that was shown to express strong anti-inflammatory and analgesic properties [PMID 8693035]. The inhibitory effect against non-enzymatic lipid peroxidation, deoxyribose degradation [PMID 9741300] and on lipopolysaccharide-induced NO production [PMID 12098601] emphasizes the biological relevance of rutin in the treatment of related human conditions. Rutin production in plants has been found to be increased under the influence of UV-B radiation. Ambient radiation was the most effective mean to elevate rutin content, especially in leaves, indicating a possible involvement into UV protection [PMID 12147730]. Rutin content in plants also seems to be influenced by the photoperiod as its was promoted under far red (FR) conditions with no obvious changes in the overall production of phenolics [PMID 5423471]. About the pathway: The first conversion in the pathway forming the immediate precursor for rutin, quercetin 3-O-glucoside (isoquercetin) is carried out by the flavonol 3-O-glucosyltransferase (compare quercetin glycoside biosynthesis (Arabidopsis)). The enzyme catalyzing the final step in the pathway, i.e. flavonol-3-O-glucoside L-rhamnosyltransferase has been partially purified from mung bean [PMID 13864833]. The enzyme catalyzes the transfer from UDP-L-rhamnose to quercetin 3-O-glucoside forming rutin. Although dTDP-rhamnose had been considered as the primary donor [PMID 13864833] it has been demonstrated that UDP-L-rhamnose is the native donor for the transfer of L-rhamnose [PMID 1898019] [PMID 14084592]. It had long been a pending question how exactly UDP-L-rhamnose was biosynthesized in plants. It is clear now that UDP-L-rhamnose can be catalyzed from UDP-D-glucose (see UDP-β-L-rhamnose biosynthesis) [PMID 1898019] [PMID 14084592] which is an ubiquitous activated nucleotide sugar readily available for metabolic processes in plants.

Steps:
1. (+)-taxifolin + 2-oxoglutarate + dioxygen => quercetin + succinate + CO2 + H2O (EC 1.14.20.6; RXN-527)
   no enzyme is linked to this step in the database
2. quercetin + UDP-α-D-glucose => UDP + quercetin-3-O-β-D-glucoside + H+ (EC 2.4.1.91; RXN1F-462)
   enzyme: flavonol 3-O-glucosyltransferase, encoded by Zm00023ab007970, Zm00023ab059800, Zm00023ab059830, Zm00023ab059850, Zm00023ab070650, Zm00023ab073290, Zm00023ab078890, Zm00023ab101220, Zm00023ab101880, Zm00023ab101890, Zm00023ab111800, Zm00023ab111810, Zm00023ab204880, Zm00023ab223980, Zm00023ab247950, Zm00023ab248060, Zm00023ab253110, Zm00023ab255610, Zm00023ab396750, Zm00023ab396760, Zm00023ab445240, Zm00023ab445650
3. UDP-β-L-rhamnose + quercetin-3-O-β-D-glucoside => rutin + UDP + H+ (EC 2.4.1.159; RXN-8449)
   no enzyme is linked to this step in the database

Genes (22): Zm00023ab007970, Zm00023ab059800, Zm00023ab059830, Zm00023ab059850, Zm00023ab070650, Zm00023ab073290, Zm00023ab078890, Zm00023ab101220, Zm00023ab101880, Zm00023ab101890, Zm00023ab111800, Zm00023ab111810, Zm00023ab204880, Zm00023ab223980, Zm00023ab247950, Zm00023ab248060, Zm00023ab253110, Zm00023ab255610, Zm00023ab396750, Zm00023ab396760, Zm00023ab445240, Zm00023ab445650
